Phosphatidylglycerol biosynthesis in Drosophila sechellia

Class: Phospholipid metabolism. Proteins placed by automatic annotation (unreviewed entries).

Sub-pathway: phosphatidylglycerol from CDP-diacylglycerol
Step 1 of 2: CDP-diacylglycerol--glycerol-3-phosphate 1-phosphatidyltransferase (EC 2.7.8.5). Genes: Dsec\GM18684 (Dsec_GM18684, B4I253)
  a CDP-1,2-diacyl-sn-glycerol + sn-glycerol 3-phosphate = a 1,2-diacyl-sn-glycero-3-phospho-(1'-sn-glycero-3'-phosphate) + CMP + H(+) [RHEA:12593]
